Cross-presentation of soluble exogenous antigens (endosomes)

Organism: Xenopus tropicalis
Source: Reactome R-XTR-1236978; GO: antigen processing and presentation of exogenous peptide antigen via MHC class I, TAP-dependent (GO:0002479)

Inferred computationally, by protein orthology, from the curated human pathway; names of forms and residue numbers follow that pathway's proteins.

Parent pathway: Antigen processing-Cross presentation

PMID: 17157489, 20171863, 15592474

Steps, following the curated links (steps without a link are placed after those that make their inputs):

(1) Internalization of receptor bound antigen into clathrin coted vesicles
Equation: MR:soluble antigen [plasma membrane] → MR:soluble antigen [clathrin-coated endocytic vesicle membrane]
Where:
  MR:soluble antigen = complex of MR/other probable receptors, peptide
  MR/other probable receptors = any of Homologues of FCGR1A, MRC1, MRC2
  Homologues of FCGR1A = any of LOC105948225(16-374), LOC100494132(16-374), XB5960289(16-374)
PMID: 18249105, 12061891, 19317650
Next: step 2

(2) Movement of clathrin coated vesicles into early endosome
Equation: MR:soluble antigen [clathrin-coated endocytic vesicle membrane] → MR:soluble antigen [early endosome membrane]
PMID: 19317650, 12061891
Next: step 3

(3) Exogenous soluble antigen targeted to more stable early endosome
Equation: MR:soluble antigen [early endosome membrane] → peptide [early endosome lumen] + MR/other probable receptors [early endosome membrane]
PMID: 15592474

(4) Proteasomal clevage of exogenous antigen (26S proteasome catalyst)
Equation: peptide → oligopeptide + L-amino acid
Takes place in: cytosol
Enzyme or catalyst: 26S proteasome, endopeptidase activity
Where:
  L-amino acid = L-alpha-amino acid zwitterion
  26S proteasome = complex of 20S core particle, 19S regulatory particle
  20S core particle = complex of 2 20S CP inner ring, 2 20S CP outer ring
  20S CP inner ring = complex of PSMB2, Ghost homologue of PSMB3, Ghost homologue of PSMB5, PSMB1, Ghost homologue of PSMB6, Ghost homologue of PSMB7, Ghost homologue of PSMB4
  20S CP outer ring = complex of PSMA3, PSMA1, PSMA6, PSMA7, PSMA2, PSMA4, PSMA5
  19S regulatory particle = complex of 19S RP base, 19S RP lid
  19S RP base = complex of PSMD1, Ghost homologue of ADRM1, PSMC2:PSMC1:PSMD2, PSMC3:PSMC6, PSMC4:PSMC5
  PSMC2:PSMC1:PSMD2 = complex of PSMD2, PSMC2:PSMC1
  PSMC2:PSMC1 = complex of PSMC1, PSMC2
  PSMC3:PSMC6 = complex of PSMC3, PSMC6
  PSMC4:PSMC5 = complex of PSMC4, PSMC5
  19S RP lid = complex of 19S RP lid particle 2, PSMD8
  19S RP lid particle 2 = complex of 19S RP Lid Module 1, 19S RP lid particle 3
  19S RP Lid Module 1 = complex of PSMD11, PSMD7:PSMD12:PSMD13:PSMD14
  PSMD7:PSMD12:PSMD13:PSMD14 = complex of PSMD13, PSMD7, PSMD14, PSMD12
  19S RP lid particle 3 = complex of PSMD6, PSMD3, Ghost homologue of SEM1
PMID: 16818754, 20028659

Participating genes (30): LOC100494132, LOC105948225, XB5960289, mrc1, mrc2, psma1, psma2, psma3, psma4, psma5, psma6, psma7, psmb1, psmb2, psmc1, psmc2, psmc3, psmc4, psmc5, psmc6, psmd1, psmd11, psmd12, psmd13, psmd14, psmd2, psmd3, psmd6, psmd7, psmd8